A KEGG organism pathway
Organism: Phreatobacter cathodiphilus (Prokaryotes > Bacteria > Alphaproteobacteria > Phreatobacter)
Genes are placed on KEGG's reference pathway by orthology. The organism may not use every step.

Genes:
  nth (C6569_01690): endonuclease III [K10773; EC 3.2.2.-, 4.2.99.18]
  mutY (C6569_18610): A/G-specific adenine glycosylase [K03575; EC 3.2.2.31]
  C6569_02995: DNA-3-methyladenine glycosylase [K03652; EC 3.2.2.21]
  C6569_15565: DNA-formamidopyrimidine glycosylase [K10563; EC 3.2.2.23, 4.2.99.18]
  C6569_18335: Fe-S cluster assembly protein HesB [K01247; EC 3.2.2.21]
  C6569_02115: DNA-3-methyladenine glycosylase I [K01246; EC 3.2.2.20]
  C6569_05500: uracil-DNA glycosylase [K21929; EC 3.2.2.27]
  C6569_11295: uracil-DNA glycosylase [K21929; EC 3.2.2.27]
  C6569_21180: uracil-DNA glycosylase [K21929; EC 3.2.2.27]
  xth (C6569_08250): exodeoxyribonuclease III [K01142; EC 3.1.11.2]
  xth (C6569_16135): exodeoxyribonuclease III [K01142; EC 3.1.11.2]
  xth (C6569_16735): exodeoxyribonuclease III [K01142; EC 3.1.11.2]
  C6569_15520: DNA polymerase I [K02335; EC 2.7.7.7]
  recJ (C6569_08870): single-stranded-DNA-specific exonuclease RecJ [K07462; EC 3.1.-.-]
  C6569_00605: DNA ligase (NAD(+)) LigA [K01972; EC 6.5.1.2]

The pathway described above: Base excision repair - Phreatobacter cathodiphilus
KEGG pathway phr03410
Class: Genetic Information Processing > Replication and repair

Base excision repair (BER) is the predominant DNA damage repair pathway for the processing of small base lesions, derived from oxidation and alkylation damages. BER is normally defined as DNA repair initiated by lesion-specific DNA glycosylases and completed by either of the two sub-pathways: short-patch BER where only one nucleotide is replaced and long-patch BER where 2-13 nucleotides are replaced. Each sub-pathway of BER relies on the formation of protein complexes that assemble at the site of the DNA lesion and facilitate repair in a coordinated fashion. This process of complex formation appears to provide an increase in specificity and efficiency to the BER pathway, thereby facilitating the maintenance of genome integrity by preventing the accumulation of highly toxic repair intermediates.
